A KEGG organism pathway
Organism: Bartonella bacilliformis (Prokaryotes > Bacteria > Alphaproteobacteria > Bartonella)
Projected from a reference pathway through KEGG orthologs, so not all of it need apply to this organism.

## Reaction sequence 1
1. D-Fructose 6-phosphate => D-Glucosamine 6-phosphate. L-Glutamine + D-Fructose 6-phosphate <=> L-Glutamate + D-Glucosamine 6-phosphate (R00768, EC 2.6.1.16). Catalysed by glutamine---fructose-6-phosphate transaminase (isomerizing): glmS (BARBAKC583_0755).
2. D-Glucosamine 6-phosphate <=> alpha-D-Glucosamine 1-phosphate. alpha-D-Glucosamine 1-phosphate <=> D-Glucosamine 6-phosphate (R02060, EC 5.4.2.10). Catalysed by phosphoglucosamine mutase: glmM (BARBAKC583_0171).
3. alpha-D-Glucosamine 1-phosphate => N-Acetyl-alpha-D-glucosamine 1-phosphate. Acetyl-CoA + alpha-D-Glucosamine 1-phosphate <=> CoA + N-Acetyl-alpha-D-glucosamine 1-phosphate (R05332, EC 2.3.1.157). Catalysed by bifunctional UDP-N-acetylglucosamine pyrophosphorylase / glucosamine-1-phosphate N-acetyltransferase: BARBAKC583_0754.
4. N-Acetyl-alpha-D-glucosamine 1-phosphate => UDP-N-acetyl-alpha-D-glucosamine. UTP + N-Acetyl-alpha-D-glucosamine 1-phosphate <=> Diphosphate + UDP-N-acetyl-alpha-D-glucosamine (R00416, EC 2.7.7.23). Catalysed by bifunctional UDP-N-acetylglucosamine pyrophosphorylase / glucosamine-1-phosphate N-acetyltransferase: BARBAKC583_0754.
5. UDP-N-acetyl-alpha-D-glucosamine => UDP-N-acetyl-3-(1-carboxyvinyl)-D-glucosamine. Phosphoenolpyruvate + UDP-N-acetyl-alpha-D-glucosamine <=> UDP-N-acetyl-3-(1-carboxyvinyl)-D-glucosamine + Orthophosphate (R00660, EC 2.5.1.7). Catalysed by UDP-N-acetylglucosamine 1-carboxyvinyltransferase: murA (BARBAKC583_0201).
6. UDP-N-acetyl-3-(1-carboxyvinyl)-D-glucosamine => UDP-N-acetylmuramate. UDP-N-acetylmuramate + NAD+ <=> UDP-N-acetyl-3-(1-carboxyvinyl)-D-glucosamine + NADH + H+ (R03191, EC 1.3.1.98). Catalysed by UDP-N-acetylmuramate dehydrogenase: murB (BARBAKC583_0945). Alternatively: UDP-N-acetylmuramate + NADP+ <=> UDP-N-acetyl-3-(1-carboxyvinyl)-D-glucosamine + NADPH + H+ (R03192, EC 1.3.1.98). Catalysed by UDP-N-acetylmuramate dehydrogenase: murB.

## Reaction sequence 2 (genes listed for only part of it)
1. alpha-D-Glucose => alpha-D-Glucose 6-phosphate. Reaction R01786 or R02189. No gene is listed for this step.
2. alpha-D-Glucose 6-phosphate <=> D-Glucose 1-phosphate. D-Glucose 1-phosphate <=> alpha-D-Glucose 6-phosphate (R00959, EC 5.4.2.2). Catalysed by phosphoglucomutase: BARBAKC583_1175.
3. D-Glucose 1-phosphate <=> UDP-glucose. UTP + D-Glucose 1-phosphate <=> Diphosphate + UDP-glucose (R00289, EC 2.7.7.9). Catalysed by UTP--glucose-1-phosphate uridylyltransferase: galU (BARBAKC583_0334).

## Further reactions
  N-Acetylmuramate => N-Acetylmuramic acid alpha-1-phosphate. N-Acetylmuramate + ATP <=> N-Acetylmuramic acid alpha-1-phosphate + ADP (R11024, EC 2.7.1.221). Catalysed by N-acetylmuramate 1-kinase: BARBAKC583_1355.
  N-Acetyl-D-glucosamine => N-Acetyl-alpha-D-glucosamine 1-phosphate. N-Acetyl-D-glucosamine + ATP <=> N-Acetyl-alpha-D-glucosamine 1-phosphate + ADP (R08968, EC 2.7.1.162, 2.7.1.-). Catalysed by N-acetylmuramate 1-kinase: BARBAKC583_1355.
  alpha-D-Glucose 6-phosphate <=> beta-D-Fructose 6-phosphate (R02740, EC 5.3.1.9). Catalysed by glucose-6-phosphate isomerase: pgi (BARBAKC583_0307).
  alpha-D-Glucose 6-phosphate <=> D-Fructose 6-phosphate (R13199, EC 5.3.1.9). Catalysed by glucose-6-phosphate isomerase: pgi.

The pathway described above: Amino sugar and nucleotide sugar metabolism - Bartonella bacilliformis
KEGG pathway bbk00520
Class: Metabolism > Glycan biosynthesis and metabolism

## Modules complete in this genome
  UDP-GlcNAc biosynthesis, prokaryotes, Fru-6P => UDP-GlcNAc (M00909)
  UDP-MurNAc biosynthesis, Fru-6P => UDP-MurNAc (M00995)
